Organism: Arcobacter nitrofigilis DSM 7299. Proteins placed by automatic annotation (unreviewed entries).

Sub-pathway: prephenate from chorismate
Step 1 of 1: chorismate mutase (EC 5.4.99.5); prephenate dehydratase (EC 4.2.1.51). Genes: Arnit_0428 (D5V5Q7)
  chorismate = prephenate [RHEA:13897]
  prephenate + H(+) = 3-phenylpyruvate + CO2 + H2O [RHEA:21648]

Pathway: prephenate biosynthesis (metabolic intermediate biosynthesis) in Arcobacter nitrofigilis DSM 7299.
